Thiamine diphosphate biosynthesis in Tilletiopsis washingtonensis

Class: Cofactor biosynthesis. Proteins placed by automatic annotation (unreviewed entries).

Sub-pathway: thiamine phosphate from 4-amino-2-methyl-5-diphosphomethylpyrimidine and 4-methyl-5-(2-phosphoethyl)-thiazole
Step 1 of 1: thiamine phosphate synthase (EC 2.5.1.3); hydroxyethylthiazole kinase (EC 2.7.1.50). Genes: FA09DRAFT_332244 (A0A316Z361)
  2-[(2R,5Z)-2-carboxy-4-methylthiazol-5(2H)-ylidene]ethyl phosphate + 4-amino-2-methyl-5-(diphosphooxymethyl)pyrimidine + 2 H(+) = thiamine phosphate + CO2 + diphosphate [RHEA:47844]
  4-methyl-5-(2-phosphooxyethyl)-thiazole + 4-amino-2-methyl-5-(diphosphooxymethyl)pyrimidine + H(+) = thiamine phosphate + diphosphate [RHEA:22328]
  2-(2-carboxy-4-methylthiazol-5-yl)ethyl phosphate + 4-amino-2-methyl-5-(diphosphooxymethyl)pyrimidine + 2 H(+) = thiamine phosphate + CO2 + diphosphate [RHEA:47848]
  5-(2-hydroxyethyl)-4-methylthiazole + ATP = 4-methyl-5-(2-phosphooxyethyl)-thiazole + ADP + H(+) [RHEA:24212]
